Sterol Biosynthesis in Leifsonia xyli 356 LXYL
Subsystem of EMBL GEMs Leifsonia xyli 356 LXYL, a genome-scale metabolic model of Leifsonia xyli 356 LXYL. It holds 6 reactions and 3 genes.
The model file names no subsystems; reactions are grouped by the subsystem or pathway that their identifiers have in BiGG, VMH, KEGG or MetaCyc, so a group may be only a fragment of its pathway.

- ATP + R Mevalonate → ADP + H+ + R 5 Phosphomevalonate in the cytosol. Mevalonate kinase  atp (EC 2.7.1.36), encoded by WP_082156887.1.
- ATP + R 5 Phosphomevalonate → ADP + R 5 Diphosphomevalonate in the cytosol. Phosphomevalonate kinase (EC 2.7.4.2), encoded by WP_048683140.1.
- ATP + R 5 Diphosphomevalonate → ADP + CO2 + Isopentenyl diphosphate + Phosphate in the cytosol. Diphosphomevalonate decarboxylase (EC 4.1.1.33), encoded by WP_048683142.1.
- CTP + R Mevalonate → CDP + H+ + R 5 Phosphomevalonate in the cytosol. Mevalonate kinase  ctp (EC 2.7.1.36), encoded by WP_082156887.1.
- GTP + R Mevalonate → GDP + H+ + R 5 Phosphomevalonate in the cytosol. Mevalonate kinase  gtp (EC 2.7.1.36), encoded by WP_082156887.1.
- UTP + R Mevalonate → H+ + UDP + R 5 Phosphomevalonate in the cytosol. Mevalonate kinase  utp (EC 2.7.1.36), encoded by WP_082156887.1.

Genes: WP_048683142.1, WP_082156887.1, WP_048683140.1